Ether lipid metabolism - Trametes versicolor
KEGG pathway tvs00565
Organism: Trametes versicolor (Eukaryotes > Fungi > Basidiomycetes > Agaricomycetes)
Projected from a reference pathway through KEGG orthologs, so not all of it need apply to this organism.
Only part of this genome's gene assignments is listed here.
Class: Metabolism > Lipid metabolism

Reactions:
* O-1-Alk-1-enyl-2-acyl-sn-glycero-3-phosphoethanolamine <=> 1-Alkenyl-2-acylglycerol. O-1-Alk-1-enyl-2-acyl-sn-glycero-3-phosphoethanolamine + CMP <=> 1-Alkenyl-2-acylglycerol + CDP-ethanolamine (R07384, EC 2.7.8.1). Catalysed by ethanolaminephosphotransferase: TRAVEDRAFT_61760.
* O-1-Alk-1-enyl-2-acyl-sn-glycero-3-phosphoethanolamine => 2-Acyl-1-(1-alkenyl)-sn-glycero-3-phosphate. O-1-Alk-1-enyl-2-acyl-sn-glycero-3-phosphoethanolamine + H2O <=> 2-Acyl-1-(1-alkenyl)-sn-glycero-3-phosphate + Ethanolamine (R07385, EC 3.1.4.4). Catalysed by phospholipase D1/2: TRAVEDRAFT_36575, TRAVEDRAFT_75277.
* 2-Acetyl-1-alkyl-sn-glycero-3-phosphocholine => 1-Organyl-2-lyso-sn-glycero-3-phosphocholine. 2-Acetyl-1-alkyl-sn-glycero-3-phosphocholine + H2O <=> 1-Organyl-2-lyso-sn-glycero-3-phosphocholine + Acetate (R04452, EC 3.1.1.47). Catalysed by platelet-activating factor acetylhydrolase IB subunit alpha: TRAVEDRAFT_35960, TRAVEDRAFT_58046.
* 1-Organyl-2-lyso-sn-glycero-3-phosphocholine => 2-Acetyl-1-alkyl-sn-glycero-3-phosphocholine. Acetyl-CoA + 1-Organyl-2-lyso-sn-glycero-3-phosphocholine <=> CoA + 2-Acetyl-1-alkyl-sn-glycero-3-phosphocholine (R03437, EC 2.3.1.67). Catalysed by lysophospholipid acyltransferase: TRAVEDRAFT_163272.
* 1-Alkyl-2-acylglycerol => 1-Alkyl-2-acylglycerophosphoethanolamine. CDP-ethanolamine + 1-Alkyl-2-acylglycerol <=> CMP + 1-Alkyl-2-acylglycerophosphoethanolamine (R06364, EC 2.7.8.1). Catalysed by ethanolaminephosphotransferase: TRAVEDRAFT_61760.
